Organism: Parafrankia irregularis. Proteins placed by automatic annotation (unreviewed entries).

Member: trehalose-phosphatase (EC 3.1.3.12). Genes: Ga0074812_11479 (A0A0S4QR16)
  alpha,alpha-trehalose 6-phosphate + H2O = alpha,alpha-trehalose + phosphate [RHEA:23420]
Other members. Genes: Ga0074812_10658 (A0A0S4QLV5)

Pathway: trehalose biosynthesis (glycan biosynthesis) in Parafrankia irregularis.
